# Rnf38
Organism: Rattus norvegicus (translated from human by orthology)
Identifier: A0A0G2K8H9

Regulation collected from pathway and interaction resources:
Foxp3 regulates transcription of Rnf38 [HTRIdb; PMID 20554955]
Binding partners, no direction known: Ube2d2 [HINT, Lit-BM-17; PMID 23973461, 25801170, 31048496, 19549727]